Lanosterol biosynthesis in Terrapene triunguis

Class: Terpene metabolism. Proteins placed by automatic annotation (unreviewed entries).

Sub-pathway: lanosterol from farnesyl diphosphate
Step 1 of 3: squalene synthase (EC 2.5.1.21). Genes: FDFT1 (A0A674J764)
  2 (2E,6E)-farnesyl diphosphate + NADPH + H(+) = squalene + 2 diphosphate + NADP(+) [RHEA:32295]
  2 (2E,6E)-farnesyl diphosphate + NADH + H(+) = squalene + 2 diphosphate + NAD(+) [RHEA:32299]
  2 (2E,6E)-farnesyl diphosphate = presqualene diphosphate + diphosphate [RHEA:22672]
  presqualene diphosphate + NADH + H(+) = squalene + diphosphate + NAD(+) [RHEA:22228]
  presqualene diphosphate + NADPH + H(+) = squalene + diphosphate + NADP(+) [RHEA:22232]
Step 2 of 3: squalene monooxygenase (EC 1.14.14.17). Genes: SQLE (A0A674JNJ4)
  squalene + reduced [NADPH--hemoprotein reductase] + O2 = (S)-2,3-epoxysqualene + oxidized [NADPH--hemoprotein reductase] + H2O + H(+) [RHEA:25282]
